Generation of precursor metabolites and energy

Organism: Erythranthe guttata
Source: Plant Reactome R-MGU-2961031; GO: generation of precursor metabolites and energy (GO:0006091)

Inferred computationally, by protein orthology, from the curated rice pathway; names of forms and residue numbers follow that pathway's proteins.

Parent pathway: Metabolism and regulation
Child pathways:
- Mitochondrial pyruvate metabolism
- TCA cycle (plant)

Genes (sub-pathways included) (27): Migut.B01245.1, Migut.B01710.1, Migut.D00123.1, Migut.D00454.1, Migut.D02131.1, Migut.F00794.1, Migut.G00021.1, Migut.H00043.1, Migut.H01978.1, Migut.J00543.1, Migut.J00544.1, Migut.J00796.1, Migut.K01430.1, Migut.L00112.1, Migut.L00517.1, Migut.L01686.1, Migut.M00415.1, Migut.M01755.1, Migut.N00020.1, Migut.N00791.1, Migut.N01114.1, Migut.N01351.1, Migut.N01657.1, Migut.N01711.1, Migut.N01857.1, Migut.N02218.1, Migut.O00475.1